Propanoate degradation in Amycolatopsis orientalis

Class: Organic acid metabolism. Proteins placed by automatic annotation (unreviewed entries).

Member: aconitate hydratase (EC 4.2.1.3). Genes: SD37_19310 (A0A193BZC9)
  citrate = D-threo-isocitrate [RHEA:10336]
Member: 3-isopropylmalate dehydratase (EC 4.2.1.33). Genes: leuC (SD37_30135, A0A193C539)
  (2R,3S)-3-isopropylmalate = (2S)-2-isopropylmalate [RHEA:32287]
